A KEGG organism pathway
Organism: Uncinocarpus reesii (Eukaryotes > Fungi > Ascomycetes > Eurotiomycetes)
Derived from the reference map by orthology, which does not show that the pathway is active here.

Interactions and regulation (reference wiring, genes placed by orthology):
Key: -> activation, -| inhibition, => induced expression, =| repressed expression, --- binding, -+- dissociation, ..> indirect effect, -/- lost interaction, ... state change.
UREG_05959 [VAMP4] -> UREG_02364 [STX1B_2_3]
UREG_05959 [VAMP4] -> the complex of UREG_03295 [STX16] + UREG_05122 [VTI1]
UREG_02806 [YKT6] -> the complex of UREG_05122 [VTI1] + UREG_00371 [STX8]
UREG_01184 [BET1]/UREG_03214 [BET1] -> the complex of UREG_03534 [SEC22] + UREG_06100 [STX5]
UREG_03534 [SEC22] -> UREG_07655 [SEC20]

Genes:
UREG_02364: hypothetical protein [K08486]
UREG_03295: hypothetical protein [K08489]
UREG_06100: hypothetical protein [K08490]
UREG_05122: hypothetical protein [K08493]
UREG_07655: hypothetical protein [K08497]
UREG_00371: hypothetical protein [K08501]
UREG_01184: hypothetical protein [K08504]
UREG_03214: hypothetical protein [K08504]
UREG_05959: SNC2 protein [K08513]
UREG_04711: hypothetical protein [K08515]
UREG_02806: similar to YKT6 SNARE protein [K08516]
UREG_03534: protein transport protein sec22 [K08517]

This pathway is SNARE interactions in vesicular transport - Uncinocarpus reesii.
KEGG pathway ure04130
Class: Genetic Information Processing > Folding, sorting and degradation
